Selenocompound metabolism - Sphingomonas panacis
KEGG pathway span00450
Organism: Sphingomonas panacis (Prokaryotes > Bacteria > Alphaproteobacteria > Sphingomonas)
Projected from a reference pathway through KEGG orthologs, so not all of it need apply to this organism.
Class: Metabolism > Metabolism of other amino acids

[Reactions]
L-Selenocysteine => L-Alanine + Hydrogen selenide. L-Selenocysteine + Reduced acceptor <=> Hydrogen selenide + L-Alanine + Acceptor (R03599, EC 4.4.1.16). Catalysed by cysteine desulfurase / selenocysteine lyase: AWL63_02320.
Selenate => Adenylyl selenate. ATP + Selenate <=> Diphosphate + Adenylyl selenate (R04929, EC 2.7.7.4). Catalysed by bifunctional enzyme CysN/CysC: AWL63_12405; sulfate adenylyltransferase subunit 2: AWL63_12410.
L-Selenocystathionine => Selenohomocysteine. L-Selenocystathionine + H2O <=> Selenohomocysteine + Ammonia + Pyruvate (R04941, EC 4.4.1.13). Catalysed by cysteine-S-conjugate beta-lyase: AWL63_09265.
Selenohomocysteine => L-Selenomethionine. Selenohomocysteine + 5-Methyltetrahydropteroyltri-L-glutamate <=> L-Selenomethionine + Tetrahydropteroyltri-L-glutamate (R09365, EC 2.1.1.13, 2.1.1.14). Catalysed by 5-methyltetrahydrofolate--homocysteine methyltransferase: AWL63_05370, AWL63_05375; 5-methyltetrahydropteroyltriglutamate--homocysteine methyltransferase: AWL63_01580, AWL63_14435, AWL63_20160.
L-Selenomethionine => Methaneselenol. L-Selenomethionine + H2O <=> Methaneselenol + Ammonia + 2-Oxobutanoate (R04770, EC 4.4.1.11). Catalysed by methionine-gamma-lyase: AWL63_05545.
L-Selenomethionine => Selenomethionyl-tRNA(Met). ATP + L-Selenomethionine + tRNA(Met) <=> AMP + Diphosphate + Selenomethionyl-tRNA(Met) (R04773, EC 6.1.1.10). Catalysed by methionyl-tRNA synthetase: AWL63_15150.
Selenite => Hydrogen selenide. Hydrogen selenide + 3 NADP+ + 3 H2O <=> Selenite + 3 NADPH + 5 H+ (R03596, EC 1.8.1.9). Catalysed by thioredoxin reductase (NADPH): AWL63_12315, AWL63_17020.
Methylselenic acid => Methaneselenol. 2 NADPH + 2 H+ + Methylselenic acid <=> 2 NADP+ + 2 H2O + Methaneselenol (R09372, EC 1.8.1.9). Catalysed by thioredoxin reductase (NADPH): AWL63_12315, AWL63_17020.
